Entner-Doudoroff pathway in Rhizobium johnstonii 3841

Class: Carbohydrate metabolism. Proteins placed by automatic annotation (unreviewed entries).

Member: phosphogluconate dehydratase (EC 4.2.1.12). Genes: edd (RL0751, Q1MLA8)
  6-phospho-D-gluconate = 2-dehydro-3-deoxy-6-phospho-D-gluconate + H2O [RHEA:17277]
